Ribosome 50S subunit in Alkalihalobacillus sp. LMS39

Genome GCF_022812285.1 (Bacilli); 33 of 33 orthologous groups present.

- RplA, Ribosomal protein L1 (COG0081): MM271_RS00645 (WP_279390800.1, 246 aa)
- RplB, Ribosomal protein L2 (COG0090): MM271_RS00720 (WP_243530457.1, 276 aa)
- RplC, Ribosomal protein L3 (COG0087): MM271_RS00705 (WP_243530452.1, 208 aa)
- RplD, Ribosomal protein L4 (COG0088): MM271_RS00710 (WP_243530455.1, 207 aa)
- RplE, Ribosomal protein L5 (COG0094): MM271_RS00765 (WP_243530460.1, 179 aa)
- RplF, Ribosomal protein L6P/L9E (COG0097): MM271_RS00780 (WP_243530464.1, 178 aa)
- RplI, Ribosomal protein L9 (COG0359): MM271_RS23635 (WP_243530283.1, 148 aa)
- RplJ, Ribosomal protein L10 (COG0244): MM271_RS00650 (WP_243530446.1, 166 aa)
- RplK, Ribosomal protein L11 (COG0080): MM271_RS00640 (WP_026673483.1, 141 aa)
- RplL, Ribosomal protein L7/L12 (COG0222): MM271_RS00655 (WP_243530447.1, 120 aa)
- RplM, Ribosomal protein L13 (COG0102): MM271_RS00875 (WP_026673528.1, 145 aa)
- RplN, Ribosomal protein L14 (COG0093): MM271_RS00755 (WP_026673506.1, 122 aa)
- RplO, Ribosomal protein L15 (COG0200): MM271_RS00800 (WP_026673515.1, 146 aa)
- RplP, Ribosomal protein L16/L10AE (COG0197): MM271_RS00740 (WP_026673503.1, 144 aa)
- RplQ, Ribosomal protein L17 (COG0203): MM271_RS00850 (WP_026673523.1, 120 aa)
- RplR, Ribosomal protein L18 (COG0256): MM271_RS00785 (WP_243530466.1, 120 aa)
- RplS, Ribosomal protein L19 (COG0335): MM271_RS16765 (WP_026674304.1, 114 aa)
- RplT, Ribosomal protein L20 (COG0292): MM271_RS19725 (WP_026671573.1, 119 aa)
- RplU, Ribosomal protein L21 (COG0261): MM271_RS19110 (WP_243529006.1, 102 aa)
- RplV, Ribosomal protein L22 (COG0091): MM271_RS00730 (WP_026673501.1, 113 aa)
- RplW, Ribosomal protein L23 (COG0089): MM271_RS00715 (WP_026673498.1, 96 aa)
- RplX, Ribosomal protein L24 (COG0198): MM271_RS00760 (WP_026673507.1, 103 aa)
- RplY, Ribosomal protein L25 (general stress protein Ctc) (COG1825): MM271_RS00295 (WP_243530402.1, 214 aa)
- RpmA, Ribosomal protein L27 (COG0211): MM271_RS19100 (WP_026671451.1, 94 aa)
- RpmB, Ribosomal protein L28 (COG0227): MM271_RS16875 (WP_026674326.1, 62 aa)
- RpmC, Ribosomal protein L29 (COG0255): MM271_RS00745 (WP_026673504.1, 67 aa)
- RpmD, Ribosomal protein L30/L7E (COG1841): MM271_RS00795 (WP_243530468.1, 62 aa)
- RpmE, Ribosomal protein L31 (COG0254): MM271_RS22805 (WP_243529956.1, 81 aa)
- RpmF, Ribosomal protein L32 (COG0333): MM271_RS17200 (WP_026674390.1, 57 aa)
- RpmG, Ribosomal protein L33 (COG0267): MM271_RS00625 (WP_243530443.1, 49 aa), MM271_RS09010 (WP_026674708.1, 49 aa)
- RpmH, Ribosomal protein L34 (COG0230): MM271_RS23745 (WP_003323480.1, 45 aa)
- RpmI, Ribosomal protein L35 (COG0291): MM271_RS19730 (WP_026671574.1, 66 aa)
- RpmJ, Ribosomal protein L36 (COG0257): MM271_RS00830 (WP_003322638.1, 37 aa)
